Phosphotransferase system (PTS) - Treponema denticola
KEGG pathway tde02060
Organism: Treponema denticola (Prokaryotes > Bacteria > Spirochaetota > Treponema)
Derived from the reference map by orthology, which does not show that the pathway is active here.
Class: Environmental Information Processing > Membrane transport

Interactions and regulation (reference wiring, genes placed by orthology)
  ptsI activates ptsH by phosphorylation.
  Nitrogen is linked to TDE_0062 [ptsN]/TDE_1079 [ptsN] (relation type not given).

Genes
  ptsI (TDE_0084): phosphoenolpyruvate-protein phosphotransferase [K08483; EC 2.7.3.9]
  ptsH (TDE_1294): phosphocarrier protein HPr [K02784]
  TDE_0062: PTS system, IIA component [K02806; EC 2.7.1.-]
  TDE_1079: DNA-binding protein/PTS system, IIA component [K02806; EC 2.7.1.-]
